Urea cycle in Luteimonas viscosa

Class: Nitrogen metabolism. Proteins placed by automatic annotation (unreviewed entries).

Sub-pathway: L-ornithine and urea from L-arginine
Step 1 of 1: arginase (EC 3.5.3.1). Genes: rocF (FZO89_12800, A0A5D4XSV4)
  L-arginine + H2O = urea + L-ornithine [RHEA:20569]
